MapMan bin: Phytohormones > brassinosteroid > perception and signal transduction > receptor complex > receptor kinase regulator protein (MSBP)
Species: Ostreococcus lucimarinus
Database: MapMan bin assignment (Mercator4 X4, Ensembl Plants 39)
Identifier: 11.3.2.1.4
Parent bin: Phytohormones > brassinosteroid > perception and signal transduction > receptor complex

Genes assigned to this bin (2):
- OSTLU_29865 (predicted protein)
- OSTLU_38393 (hypothetical protein)
